Organism: Sphingomonas yantingensis. Proteins placed by automatic annotation (unreviewed entries).

Sub-pathway: (S)-malate from isocitrate
Step 2 of 2: malate synthase (EC 2.3.3.9). Genes: glcB (FHR19_001029, A0A7W9ANH3)
  glyoxylate + acetyl-CoA + H2O = (S)-malate + CoA + H(+) [RHEA:18181]

Pathway: glyoxylate cycle (carbohydrate metabolism) in Sphingomonas yantingensis.
